AGORA2 Clostridium citroniae WAL 17108: Folate metabolism
Organism: Clostridium citroniae WAL 17108
20 reactions and 18 genes.

- meso-2,6-Diaminoheptanedioate + Water + Nicotinamide adenine dinucleotide phosphate ⇌ proton + L-2-Amino-6-oxopimelate + Nicotinamide adenine dinucleotide phosphate - reduced + Ammonium in the cytosol. Meso-diaminopimelate D-dehydrogenase (EC 1.4.1.16), encoded by 742733.3.2374.peg or 742733.3.3091.peg.
- ATP + Dihydropteroate + L-glutamate → ADP + 7,8-Dihydrofolate + proton + hydrogenphosphate in the cytosol. dihydrofolate synthase (EC 6.3.2.12), encoded by 742733.3.3524_11_19.peg.
- 7,8-Dihydrofolate + Nicotinamide adenine dinucleotide phosphate ⇌ Folate + Nicotinamide adenine dinucleotide phosphate - reduced in the cytosol. dihydrofolate reductase (EC 1.5.1.3), encoded by g.27477.CDS.5588 or g.27477.CDS.5706.
- 7,8-Dihydrofolate + proton + Nicotinamide adenine dinucleotide phosphate - reduced ⇌ Nicotinamide adenine dinucleotide phosphate + 5,6,7,8-Tetrahydrofolate in the cytosol. Dihydrofolate Reductase (EC 1.5.1.3), encoded by 742733.3.5231_12.peg or 742733.3.5232_12.peg.
- ATP + 4 L-glutamate + 5,6,7,8-Tetrahydrofolate → pentaglutamyl folate (THF) + ADP + 3 Water + proton + hydrogenphosphate in the cytosol. Folylpolyglutamate Synthetase (EC 6.3.2.17), encoded by 742733.3.peg.3524.
- ATP + L-glutamate + 5,6,7,8-Tetrahydrofolate → ADP + proton + hydrogenphosphate + Tetrahydrofolyl-[Glu](2) in the cytosol. TetrahydrofolateL-glutamate gamma-ligase (ADP-forming) (EC 6.3.2.17), encoded by 742733.3.3524_11_19.peg.
- ATP + Formate + 5,6,7,8-Tetrahydrofolate → 10-Formyltetrahydrofolate + ADP + hydrogenphosphate in the cytosol. Formate-Tetrahydrofolate Ligase (EC 6.3.2.17), encoded by g.27477.CDS.891.
- 10-Formyltetrahydrofolate + ATP + 4 L-glutamate → 10-formyltetrahydrofolate-[Glu](5) + ADP + 3 Water + proton + hydrogenphosphate in the cytosol. Folylpolyglutamate Synthetase (10Fthf) (EC 6.3.2.17), encoded by g.27477.CDS.3961 and g.27477.CDS.3961.
- Water + 5,10-Methenyltetrahydrofolate ⇌ 10-Formyltetrahydrofolate + proton in the cytosol. Methenyltetrahydrofolate Cyclohydrolase (EC 3.5.4.9), encoded by g.27477.CDS.891 or (g.27477.CDS.2472 and g.27477.CDS.2472).
- 5-Formiminotetrahydrofolate + L-glutamate ⇌ N-Formimidoyl-L-glutamate + proton + 5,6,7,8-Tetrahydrofolate in the cytosol. Glutamate formiminotransferase (EC 2.1.2.5) @ Glutamate formyltransferase, encoded by g.27477.CDS.600.
- Glycine + Nicotinamide adenine dinucleotide + 5,6,7,8-Tetrahydrofolate → Carbon dioxide + 5,10-Methylenetetrahydrofolate + Nicotinamide adenine dinucleotide - reduced + Ammonium in the cytosol. Glycine Cleavage System (EC 2.1.2.10), encoded by g.27477.CDS.372.
- 5-Methyltetrahydrofolate + Nicotinamide adenine dinucleotide phosphate ⇌ 2 proton + 5,10-Methylenetetrahydrofolate + Nicotinamide adenine dinucleotide phosphate - reduced in the cytosol. methylenetetrahydrofolate reductase NADPH2 (EC 1.5.1.20), encoded by g.27477.CDS.582.
- 5,10-Methylenetetrahydrofolate + Nicotinamide adenine dinucleotide phosphate ⇌ 5,10-Methenyltetrahydrofolate + Nicotinamide adenine dinucleotide phosphate - reduced in the cytosol. Methylenetetrahydrofolate Dehydrogenase (NADP) (EC 1.5.1.5), encoded by g.27477.CDS.2472 and g.27477.CDS.2472.
- 5-formyltetrahydrofolate(2-) + proton ⇌ Water + 5,10-Methenyltetrahydrofolate in the cytosol. aminomethyltransferase, encoded by g.27477.CDS.372.
- 5-Formiminotetrahydrofolate + 2 proton ⇌ 5,10-Methenyltetrahydrofolate + Ammonium in the cytosol. Formiminotetrahydrofolate Cyclodeaminase (Ec 4.3.1.4) (EC 3.2.1.18), encoded by g.27477.CDS.2396.
- 5-formyltetrahydrofolate(2-) + ATP → ADP + 5,10-Methenyltetrahydrofolate + hydrogenphosphate in the cytosol. 5-Formethyltetrahydrofolate Cyclo-Ligase (EC 6.3.3.2), encoded by g.27477.CDS.2092.
- GTP + Water → Formamidopyrimidine nucleoside triphosphate in the cytosol. GTP 7, 8-8, 9-Dihydrolase (EC 3.5.4.16), encoded by g.27477.CDS.2811 or g.27477.CDS.5225.
- Formamidopyrimidine nucleoside triphosphate + Water → 2,5-Diaminopyrimidine nucleoside triphosphate + Formate + proton in the cytosol. Formamidopyrimidine Nucleoside Triphosphate 7, 8-8, 9-Dihydrolase (EC 3.5.4.16), encoded by g.27477.CDS.2811 or g.27477.CDS.5225.
- 2,5-Diaminopyrimidine nucleoside triphosphate → 2,5-Diamino-6-(5-triphosphoryl-3,4-trihydroxy-2-oxopentyl)- amino-4-oxopyrimidine in the cytosol. GTP 7, 8-8, 9-Dihydrolase (EC 3.5.4.16), encoded by g.27477.CDS.5225 or g.27477.CDS.2811.
- 7,8-dihydroneopterin 3-triphosphate(4-) + Water → 2,5-Diamino-6-(5-triphosphoryl-3,4-trihydroxy-2-oxopentyl)- amino-4-oxopyrimidine in the cytosol. 2-Amino-4-Hydroxy-6- (Erythro-1, 2, 3-Trihydroxypropyl) Dihydropteridine Triphosphate 7, 8-8, 9-Dihydrolase (EC 3.5.4.16), encoded by g.27477.CDS.5225 or g.27477.CDS.2811.

Genes: 742733.3.2374.peg, 742733.3.3091.peg, g.27477.CDS.5588, g.27477.CDS.5706, 742733.3.5231_12.peg, 742733.3.5232_12.peg, 742733.3.3524_11_19.peg, g.27477.CDS.372, g.27477.CDS.2396, 742733.3.peg.3524, g.27477.CDS.3961, g.27477.CDS.2092, g.27477.CDS.891, g.27477.CDS.600, g.27477.CDS.582, g.27477.CDS.2472, g.27477.CDS.2811, g.27477.CDS.5225